Organism: Bordetella ansorpii. Proteins placed by automatic annotation (unreviewed entries).

Sub-pathway: phosphatidylglycerol from CDP-diacylglycerol
Step 2 of 2: phosphatidylglycerophosphatase (EC 3.1.3.27). Genes: pgpA (SAMEA3906486_02634, A0A157SHK4)
  a 1,2-diacyl-sn-glycero-3-phospho-(1'-sn-glycero-3'-phosphate) + H2O = a 1,2-diacyl-sn-glycero-3-phospho-(1'-sn-glycerol) + phosphate [RHEA:33751]

Pathway: phosphatidylglycerol biosynthesis (phospholipid metabolism) in Bordetella ansorpii.
